LPS lipid A biosynthesis in Massilia yuzhufengensis

Class: Bacterial outer membrane biogenesis. Proteins placed by automatic annotation (unreviewed entries).

Member: glucosamine-1-phosphate N-acetyltransferase (EC 2.3.1.157); UDP-N-acetylglucosamine diphosphorylase (EC 2.7.7.23). Genes: glmU (SAMN05216204_101108, A0A1I1DAD9)
  alpha-D-glucosamine 1-phosphate + acetyl-CoA = N-acetyl-alpha-D-glucosamine 1-phosphate + CoA + H(+) [RHEA:13725]
  N-acetyl-alpha-D-glucosamine 1-phosphate + UTP + H(+) = UDP-N-acetyl-alpha-D-glucosamine + diphosphate [RHEA:13509]
Member: UDP-3-O-(3-hydroxymyristoyl)glucosamine N-acyltransferase (EC 2.3.1.191). Genes: lpxD (SAMN05216204_10694, A0A1I1J6Q5)
  a UDP-3-O-[(3R)-3-hydroxyacyl]-alpha-D-glucosamine + a (3R)-hydroxyacyl-[ACP] = a UDP-2-N,3-O-bis[(3R)-3-hydroxyacyl]-alpha-D-glucosamine + holo-[ACP] + H(+) [RHEA:53836]
Member: lipid-A-disaccharide synthase (EC 2.4.1.182). Genes: lpxB (SAMN05216204_10691, A0A1I1J6B2)
  a lipid X + a UDP-2-N,3-O-bis[(3R)-3-hydroxyacyl]-alpha-D-glucosamine = a lipid A disaccharide + UDP + H(+) [RHEA:67828]
